Organism: Polynucleobacter cosmopolitanus. Proteins placed by automatic annotation (unreviewed entries).

Sub-pathway: L-serine from 3-phospho-D-glycerate
Step 2 of 3: phosphoserine transaminase (EC 2.6.1.52). Genes: serC (AOC33_04830, A0A229FWK8)
  O-phospho-L-serine + 2-oxoglutarate = 3-phosphooxypyruvate + L-glutamate [RHEA:14329]
  4-(phosphooxy)-L-threonine + 2-oxoglutarate = (R)-3-hydroxy-2-oxo-4-phosphooxybutanoate + L-glutamate [RHEA:16573]
Step 3 of 3: phosphoserine phosphatase (EC 3.1.3.3). Genes: serB (AOC33_05635, A0A229FTB0)
  O-phospho-L-serine + H2O = L-serine + phosphate [RHEA:21208]
  O-phospho-D-serine + H2O = D-serine + phosphate [RHEA:24873]

Pathway: L-serine biosynthesis (amino-acid biosynthesis) in Polynucleobacter cosmopolitanus.
